Organism: Leptospira johnsonii. Proteins placed by automatic annotation (unreviewed entries).

Sub-pathway: 7,8-dihydroneopterin triphosphate from GTP
Step 1 of 1: GTP cyclohydrolase I (EC 3.5.4.16). Genes: folE (LPTSP1_28290, A0A2P2D5B6)
  GTP + H2O = 7,8-dihydroneopterin 3'-triphosphate + formate + H(+) [RHEA:17473]

Pathway: 7,8-dihydroneopterin triphosphate biosynthesis (cofactor biosynthesis) in Leptospira johnsonii.
